Organism: Helianthus annuus
Source: MapMan bin assignment (PLAZA 5.0)

Genes assigned to this bin (1):
- HanXRQChr10g0291961

MapMan bin: Coenzyme metabolism > chlorophyll metabolism > chlorophyll biosynthesis > Mg-protoporphyrin IX monomethylester cyclase complex > catalytic component CRD1
Identifier: 7.13.1.3.1
Parent bin: Coenzyme metabolism > chlorophyll metabolism > chlorophyll biosynthesis > Mg-protoporphyrin IX monomethylester cyclase complex
